L-threonine biosynthesis in Erwinia piriflorinigrans CFBP 5888

Class: Amino-acid biosynthesis. Proteins placed by automatic annotation (unreviewed entries).

Sub-pathway: L-threonine from L-aspartate
Step 1 of 5: aspartate kinase (EC 2.7.2.4). Genes: lysC (EPIR_3415, V5ZBK4)
  L-aspartate + ATP = 4-phospho-L-aspartate + ADP [RHEA:23776]
Step 1 of 5: aspartate kinase (EC 2.7.2.4); homoserine dehydrogenase (EC 1.1.1.3). Genes: metL (EPIR_0145, V5Z2S0), thrA (EPIR_2988, V5ZBQ8)
  L-aspartate + ATP = 4-phospho-L-aspartate + ADP [RHEA:23776]
  L-homoserine + NAD(+) = L-aspartate 4-semialdehyde + NADH + H(+) [RHEA:15757]
  L-homoserine + NADP(+) = L-aspartate 4-semialdehyde + NADPH + H(+) [RHEA:15761]
Step 2 of 5: aspartate-semialdehyde dehydrogenase (EC 1.2.1.11). Genes: asd (EPIR_3548, V5ZD53)
  L-aspartate 4-semialdehyde + phosphate + NADP(+) = 4-phospho-L-aspartate + NADPH + H(+) [RHEA:24284]
Step 4 of 5: homoserine kinase (EC 2.7.1.39). Genes: thrB (EPIR_2987, V5ZAR0)
  L-homoserine + ATP = O-phospho-L-homoserine + ADP + H(+) [RHEA:13985]
Step 5 of 5: threonine synthase (EC 4.2.3.1). Genes: thrC (EPIR_2986, V5ZBN2)
  O-phospho-L-homoserine + H2O = L-threonine + phosphate [RHEA:10840]
